A KEGG organism pathway
Organism: Bipolaris zeicola (Eukaryotes > Fungi > Ascomycetes > Dothideomycetes)
Derived from the reference map by orthology, which does not show that the pathway is active here.

[Reaction sequence 1 (genes listed for only part of it)]
(1) Keratan sulfate => (Gal)2 (GlcNAc)2 (S)3. Reaction R07805. No gene is listed for this step.
(2) (Gal)2 (GlcNAc)2 (S)3 => (Gal)2 (GlcNAc)2 (S)2. Reaction R07806. No gene is listed for this step.
(3) (Gal)2 (GlcNAc)2 (S)2 => (Gal)1 (GlcNAc)2 (S)2. Reaction R07807. No gene is listed for this step.
(4) (Gal)1 (GlcNAc)2 (S)2 => (Gal)1 (GlcNAc)2 (S)1. G13073 + H2O <=> G13074 + Sulfate (R07808, EC 3.1.6.14). Catalysed by N-acetylglucosamine-6-sulfatase: COCCADRAFT_107495.
(5) (Gal)1 (GlcNAc)2 (S)1 => (Gal)1 (GlcNAc)1 (S)1. G13074 + H2O <=> G01391 + N-Acetyl-D-glucosamine (R07809, EC 3.2.1.52). Catalysed by hexosaminidase: COCCADRAFT_28677, COCCADRAFT_3510, COCCADRAFT_86053.
* Alternative to steps 4-5: (Gal)1 (GlcNAc)2 (S)2 => (Gal)1 (GlcNAc)1 (S)1. G13073 + H2O <=> G01391 + N-Acetyl-D-glucosamine 6-sulfate (R07810, EC 3.2.1.52). Catalysed by hexosaminidase: COCCADRAFT_28677, COCCADRAFT_3510, COCCADRAFT_86053.

[Further reactions]
* (GlcA)1 (GlcNAc)1 (S)1 => (GlcA)1 (GlcNAc)1. G09660 + H2O <=> G02632 + Sulfate (R07819, EC 3.1.6.14). Catalysed by N-acetylglucosamine-6-sulfatase: COCCADRAFT_107495.
* (GlcA)1 (GlcNAc)2 <=> (GlcA)1 (GlcNAc)1. G00711 + H2O <=> G10008 + N-Acetyl-D-glucosamine (R10831, EC 3.2.1.52). Catalysed by beta-N-acetylhexosaminidase: COCCADRAFT_1964.

This pathway is Glycosaminoglycan degradation - Bipolaris zeicola.
KEGG pathway bze00531
Class: Metabolism > Glycan biosynthesis and metabolism
